Organism: Brevibacterium siliguriense. Proteins placed by automatic annotation (unreviewed entries).

Sub-pathway: L-tryptophan from chorismate
Step 1 of 5: anthranilate synthase (EC 4.1.3.27). Genes: trpE (SAMN04489752_2175, A0A1H1TXK9)
  chorismate + L-glutamine = anthranilate + pyruvate + L-glutamate + H(+) [RHEA:21732]
Step 2 of 5: anthranilate phosphoribosyltransferase (EC 2.4.2.18). Genes: trpD (SAMN04489752_2320, A0A1H1UEI8)
  N-(5-phospho-beta-D-ribosyl)anthranilate + diphosphate = 5-phospho-alpha-D-ribose 1-diphosphate + anthranilate [RHEA:11768]
Step 5 of 5: tryptophan synthase (EC 4.2.1.20). Genes: trpB (SAMN04489752_2179, A0A1H1TXN9), trpA (SAMN04489752_2180, A0A1H1TXP6)
  (1S,2R)-1-C-(indol-3-yl)glycerol 3-phosphate + L-serine = D-glyceraldehyde 3-phosphate + L-tryptophan + H2O [RHEA:10532]

Pathway: L-tryptophan biosynthesis (amino-acid biosynthesis) in Brevibacterium siliguriense.
